Propanoate metabolism in Kluyvera intermedia FOSA7093
Subsystem of AGORA2 Kluyvera intermedia FOSA7093, a genome-scale metabolic model of Kluyvera intermedia FOSA7093, version 2.01. It holds 8 reactions and 14 genes.
Reactions are grouped by the subsystem they have in other AGORA2 strains.

reaction | equation | compartment | EC | gene rule | PMID
S Propane 1 2 diol dehydratase | (S)-propane-1,2-diol → H2O + Propanal | cytoplasm | 4.2.1.28 | AB182_RS08135 or AB182_RS08125 or AB182_RS08130 | -
Acetoacetyl Coenzyme A:Acetate Coa-Transferase | Acetoacetate + ATP + CoA → Acetoacetyl-CoA + AMP + Diphosphate | cytoplasm | 6.2.1.16 | unknown gene and AB182_RS15325 | -
2-Methylisocitrate Dehydratase | (Z)-but-2-ene-1,2,3-tricarboxylate + H2O ⇌ (2S,3R)-3-hydroxybutane-1,2,3-tricarboxylate | cytoplasm | 4.2.1.99 | AB182_RS13075 | -
2-Oxobutanoate formate lyase | 2-Oxobutanoate + CoA → Formate + Propanoyl-CoA | cytoplasm | 2.3.1.54 | AB182_RS17045 or AB182_RS24465 or AB182_RS05630 or AB182_RS16565 | -
2-Methylcitrate Synthase | H2O + Oxaloacetate + Propanoyl-CoA → 2-methylcitrate(3-) + CoA + H+ | cytoplasm | 2.3.3.5 | AB182_RS12075 | -
Phosphate acetyltransferase | phosphate + Propanoyl-CoA → CoA + Propanoyl phosphate | cytoplasm | 2.3.1.8 | AB182_RS06885 | -
Propionate kinase | ADP + Propanoyl phosphate ⇌ ATP + Propionate | cytoplasm | 2.7.2.1 | AB182_RS06890 or AB182_RS08050 | -
Acetate Coenzyme A Ligase (ADP-Forming) | ATP + CoA + Propionate → ADP + phosphate + Propanoyl-CoA | cytoplasm | 6.2.1.13 | unknown gene and AB182_RS23265 | -

Genes: AB182_RS08135, AB182_RS08125, AB182_RS08130, AB182_RS15325, AB182_RS23265, AB182_RS12075, AB182_RS13075, AB182_RS17045, AB182_RS24465, AB182_RS05630, AB182_RS16565, AB182_RS06890, AB182_RS08050, AB182_RS06885